One subsystem of EMBL GEMs Bacillus caseinilyticus SP, a genome-scale metabolic model of Bacillus caseinilyticus SP: 3 reactions and 2 genes.
The model file names no subsystems; reactions are grouped by the subsystem or pathway that their identifiers have in BiGG, VMH, KEGG or MetaCyc, so a group may be only a fragment of its pathway.

reaction | equation | compartment | EC | gene rule | PMID
Ribitol transport in via proton symporter | H+ [extracellular space] + Ribitol [extracellular space] -> H+ [cytosol] + Ribitol [cytosol] | several | - | - | -
Ribitol dehydrogenase | NAD+ + Ribitol <-> H+ + NADH + D-Ribulose | cytosol | 1.1.1.56 | WP_090886835.1 | -
RBK Dr | ATP + D-Ribulose -> ADP + H+ + D-Ribulose 5-phosphate | cytosol | 2.7.1.16, 2.7.1.47 | WP_090891987.1 | -

Subsystem: Pentose and glucuronate interconversions